Dilated cardiomyopathy - Rhinolophus ferrumequinum (greater horseshoe bat)
KEGG pathway rfq05414
Organism: Rhinolophus ferrumequinum (greater horseshoe bat) (Eukaryotes > Animals > Mammals > Chiroptera)
Derived from the reference map by orthology, which does not show that the pathway is active here.
Class: Human Diseases > Cardiovascular disease

Dilated cardiomyopathy (DCM) is a heart muscle disease characterised by dilation and impaired contraction of the left or both ventricles that results in progressive heart failure and sudden cardiac death from ventricular arrhythmia. Genetically inherited forms of DCM ("familial" DCM) have been identified in 25-35% of patients presenting with this disease, and the inherited gene defects are an important cause of "familial" DCM. The pathophysiology may be separated into two categories: defects in force generation and defects in force transmission. In cases where an underlying pathology cannot be identified, the patient is diagnosed with an "idiopathic" DCM. Current hypotheses regarding causes of "idiopathic" DCM focus on myocarditis induced by enterovirus and subsequent autoimmune myocardium impairments. Antibodies to the beta1-adrenergic receptor (beta1AR), which are detected in a substantial number of patients with "idiopathic" DCM, may increase the concentration of intracellular cAMP and intracellular Ca2+, a condition often leading to a transient hyper-performance of the heart followed by depressed heart function and heart failure.

## Interactions and regulation (reference wiring, genes placed by orthology)
LAMA1/LAMA2 binds DAG1.
DAG1 binds DAG1.
DAG1 binds DMD and the complex of SGCD + SGCG/SGCZ + SGCB + SGCA/SGCE.
DMD binds ACTG1/ACTB.
117024085 [IGH] activates ADRB1.
ADRB1 activates GNAS/117015708 [GNAS].
GNAS/117015708 [GNAS] activates ADCY1 group (ADCY1, ADCY2, ADCY3, ADCY4, ADCY5, ADCY6, ADCY7, ADCY8, ADCY9).
ADCY1 group activates 3',5'-Cyclic AMP.
3',5'-Cyclic AMP activates PRKACB/PRKACA.
PRKACB/PRKACA activates CACNA1C group (CACNA1C, CACNA1D, CACNA1F, CACNA1S, CACNB1, CACNB2, CACNB3, CACNB4, CACNA2D1, CACNA2D2, CACNA2D3, CACNA2D4, CACNG1, CACNG2, CACNG3, CACNG4, CACNG5, CACNG6, CACNG7, CACNG8) and RYR2 by phosphorylation.
PRKACB/PRKACA inhibits PLN by phosphorylation.
PLN inhibits ATP2A3/ATP2A2/ATP2A1.
The complex of ITGA1 group (ITGA1, ITGA2, ITGA2B, ITGA3, ITGA4, ITGA5, ITGA6, ITGA7, ITGA8, ITGA9, ITGA10, ITGA11, ITGAV) + ITGB1 group (ITGB1, ITGB3, ITGB4, ITGB5, ITGB6, ITGB7, ITGB8) binds ACTG1/ACTB.
SSPN binds the complex of SGCD + SGCG/SGCZ + SGCB + SGCA/SGCE.
CAV3 binds NOS1.
NOS1 binds the complex of SNTA1/SNTB1/SNTB2 + DTNA + DMD.
TNNC1 binds TNNI3 and TNNT2.
TNNT2 binds TNNI3 and TPM1 group (TPM1, TPM2, TPM3, TPM4).
TNNI3 binds ACTC1.
ACTC1 binds TPM1 group and MYH6/MYH7.
MYH6/MYH7 binds MYL3 and MYL2.
MYBPC3 binds MYH6/MYH7.

## Genes
TNF (117020338): tumor necrosis factor [K03156]
ADRB1 (117035752): beta-1 adrenergic receptor [K04141]
PRKACB (117027001): cAMP-dependent protein kinase catalytic subunit beta isoform X1 [K04345; EC 2.7.11.11]
PRKACA (117037860): cAMP-dependent protein kinase catalytic subunit alpha [K04345; EC 2.7.11.11]
GNAS (117015705): guanine nucleotide-binding protein G(s) subunit alpha isoforms XLas isoform X1 [K04632]
117015708: neuroendocrine secretory protein 55 [K04632]
CACNA1C (117029264): voltage-dependent L-type calcium channel subunit alpha-1C isoform X1 [K04850]
CACNA1D (117036785): voltage-dependent L-type calcium channel subunit alpha-1D isoform X1 [K04851]
CACNA1F (117023033): voltage-dependent L-type calcium channel subunit alpha-1F isoform X1 [K04853]
CACNA1S (117018578): voltage-dependent L-type calcium channel subunit alpha-1S isoform X1 [K04857]
CACNA2D1 (117012429): voltage-dependent calcium channel subunit alpha-2/delta-1 isoform X1 [K04858]
CACNA2D2 (117037054): voltage-dependent calcium channel subunit alpha-2/delta-2 isoform X1 [K04859]
CACNA2D3 (117037026): LOW QUALITY PROTEIN: voltage-dependent calcium channel subunit alpha-2/delta-3 [K04860]
CACNA2D4 (117028875): voltage-dependent calcium channel subunit alpha-2/delta-4 [K04861]
CACNB1 (117013064): voltage-dependent L-type calcium channel subunit beta-1 isoform X1 [K04862]
CACNB2 (117019144): voltage-dependent L-type calcium channel subunit beta-2 isoform X1 [K04863]
CACNB3 (117029070): voltage-dependent L-type calcium channel subunit beta-3 isoform X1 [K04864]
CACNB4 (117025859): voltage-dependent L-type calcium channel subunit beta-4 isoform X1 [K04865]
CACNG1 (117012784): voltage-dependent calcium channel gamma-1 subunit [K04866]
CACNG2 (117029304): voltage-dependent calcium channel gamma-2 subunit [K04867]
CACNG3 (117019428): voltage-dependent calcium channel gamma-3 subunit [K04868]
CACNG4 (117012671): voltage-dependent calcium channel gamma-4 subunit [K04869]
CACNG5 (117013218): LOW QUALITY PROTEIN: voltage-dependent calcium channel gamma-5 subunit [K04870]
CACNG6 (117034340): voltage-dependent calcium channel gamma-6 subunit isoform X1 [K04871]
CACNG7 (117034891): voltage-dependent calcium channel gamma-7 subunit isoform X1 [K04872]
CACNG8 (117035426): voltage-dependent calcium channel gamma-8 subunit [K04873]
RYR2 (117018496): ryanodine receptor 2 isoform X1 [K04962]
IGF1 (117028523): insulin-like growth factor I isoform X1 [K05459]
LAMA1 (117011961): laminin subunit alpha-1 [K05637]
LAMA2 (117020214): laminin subunit alpha-2 isoform X1 [K05637]
ACTG1 (117013189): actin, cytoplasmic 2 [K05692]
ACTB (117016810): actin, cytoplasmic 1 [K05692]
ITGB1 (117022297): LOW QUALITY PROTEIN: integrin beta-1 [K05719]
SLC8A3 (117023466): sodium/calcium exchanger 3 isoform X1 [K05849]
SLC8A1 (117032937): sodium/calcium exchanger 1 isoform X1 [K05849]
SLC8A2 (117034406): sodium/calcium exchanger 2 isoform X1 [K05849]
PLN (117020477): cardiac phospholamban [K05852]
ATP2A3 (117013297): sarcoplasmic/endoplasmic reticulum calcium ATPase 3 isoform X1 [K05853; EC 7.2.2.10]
ATP2A2 (117017773): sarcoplasmic/endoplasmic reticulum calcium ATPase 2 [K05853; EC 7.2.2.10]
ATP2A1 (117019508): sarcoplasmic/endoplasmic reticulum calcium ATPase 1 isoform X1 [K05853; EC 7.2.2.10]
TNNC1 (117036991): troponin C, slow skeletal and cardiac muscles [K05865]
DAG1 (117036651): dystroglycan 1 [K06265]
ITGA2B (117012624): integrin alpha-IIb [K06476]
ITGA1 (117025342): integrin alpha-1 isoform X1 [K06480]
ITGA2 (117025275): integrin alpha-2 [K06481]
ITGA3 (117013450): integrin alpha-3 isoform X1 [K06482]
ITGA4 (117025777): LOW QUALITY PROTEIN: integrin alpha-4 [K06483]
ITGA5 (117028364): integrin alpha-5 [K06484]
ITGA6 (117026132): integrin alpha-6 isoform X1 [K06485]
ITGAV (117025896): integrin alpha-V isoform X1 [K06487]
ITGB3 (117013435): integrin beta-3 [K06493]
ITGB4 (117013084): integrin beta-4 isoform X1 [K06525]
ITGA7 (117028729): integrin alpha-7 isoform X1 [K06583]
ITGA8 (117019175): integrin alpha-8 isoform X1 [K06584]
ITGA9 (117037011): integrin alpha-9 [K06585]
ITGA10 (117014895): integrin alpha-10 isoform X1 [K06586]
ITGA11 (117024225): integrin alpha-11 [K06587]
ITGB5 (117035495): integrin beta-5 [K06588]
ITGB6 (117025444): integrin beta-6 isoform X1 [K06589]
ITGB7 (117029392): integrin beta-7 [K06590]
ITGB8 (117012361): integrin beta-8 isoform X1 [K06591]
117024085: immunoglobulin heavy chain [K06856]
DES (117026098): desmin [K07610]
ADCY1 (117012305): adenylate cyclase type 1 isoform X1 [K08041; EC 4.6.1.1]
ADCY2 (117025090): adenylate cyclase type 2 [K08042; EC 4.6.1.1]
ADCY3 (117032856): adenylate cyclase type 3 isoform X1 [K08043; EC 4.6.1.1]
ADCY4 (117024169): adenylate cyclase type 4 isoform X1 [K08044; EC 4.6.1.1]
ADCY5 (117031053): adenylate cyclase type 5 isoform X1 [K08045; EC 4.6.1.1]
ADCY6 (117028303): adenylate cyclase type 6 [K08046; EC 4.6.1.1]
ADCY7 (117034378): adenylate cyclase type 7 isoform X1 [K08047; EC 4.6.1.1]
ADCY8 (117033942): adenylate cyclase type 8 isoform X1 [K08048; EC 4.6.1.1]
ADCY9 (117019474): adenylate cyclase type 9 [K08049; EC 4.6.1.1]
TPM3 (117014457): tropomyosin alpha-3 chain isoform X1 [K09290]
AGT (117018614): angiotensinogen [K09821]
MYL2 (117017564): myosin regulatory light chain 2, ventricular/cardiac muscle isoform [K10351]
DMD (117024236): dystrophin [K10366]
TPM1 (117023537): tropomyosin alpha-1 chain isoform X1 [K10373]
TPM2 (117032159): tropomyosin beta chain isoform X1 [K10374]
TPM4 (117037839): tropomyosin alpha-4 chain isoform X1 [K10375]
TNNI3 (117034883): troponin I, cardiac muscle isoform X1 [K12044]
TNNT2 (117018410): troponin T, cardiac muscle isoform X1 [K12045]
ACTC1 (117024179): actin, alpha cardiac muscle 1 [K12314]
SGCD (117016708): delta-sarcoglycan [K12563]
SGCG (117021099): gamma-sarcoglycan [K12564]
SGCA (117014084): alpha-sarcoglycan [K12565]
SGCB (117022219): beta-sarcoglycan [K12566]
MYBPC3 (117029987): myosin-binding protein C, cardiac-type [K12568]
EMD (117022487): emerin [K12569]
LMNA (117014827): lamin [K12641]
MYL3 (117036644): myosin light chain 3 isoform X1 [K12749]
CAV3 (117036996): caveolin 3 [K12959]
NOS1 (117017522): nitric oxide synthase, brain isoform X1 [K13240; EC 1.14.13.39]
TGFB1 (117035087): transforming growth factor beta-1 proprotein [K13375]
TGFB2 (117018527): transforming growth factor beta-2 proprotein isoform X1 [K13376]
TGFB3 (117023034): transforming growth factor beta-3 proprotein [K13377]
MYH6 (117022948): myosin-6 [K17751]
MYH7 (117022949): myosin-7 [K17751]
SSPN (117029251): sarcospan [K22194]
SNTA1 (117016117): alpha-syntrophin [K24063]
SNTB1 (117033673): beta-syntrophin [K24064]
SNTB2 (117035555): beta-syntrophin [K24064]
DTNA (117038768): dystrobrevin alpha [K26998]
SGCE (117012483): epsilon-sarcoglycan [K27061]
SGCZ (117021438): zeta-sarcoglycan [K27062]
